Glyoxylate and dicarboxylate metabolism - Thalassiosira pseudonana
KEGG pathway tps00630
Organism: Thalassiosira pseudonana (Eukaryotes > Protists > Stramenopiles > Diatoms)
Genes are placed on KEGG's reference pathway by orthology. The organism may not use every step.
Class: Metabolism > Carbohydrate metabolism

Glyoxylate cycle (module M00012, partly present):
(1) Acetyl-CoA + Oxaloacetate <=> Citrate. Citrate + CoA <=> Acetyl-CoA + H2O + Oxaloacetate (R00351, EC 2.3.3.1). Catalysed by citrate synthase: CSN1 (THAPSDRAFT_11411).
(2) Citrate <=> cis-Aconitate. Reaction R01325. No gene is listed for this step.
(3) cis-Aconitate <=> Isocitrate. Reaction R01900. No gene is listed for this step.
(4) Isocitrate => Glyoxylate. Isocitrate <=> Succinate + Glyoxylate (R00479, EC 4.1.3.1). Catalysed by isocitrate/methylisocitrate lyase: THAPS_35523.
(5) Acetyl-CoA + Glyoxylate <=> (S)-Malate. (S)-Malate + CoA <=> Acetyl-CoA + H2O + Glyoxylate (R00472, EC 2.3.3.9). Catalysed by malate synthase: THAPSDRAFT_26293.
(6) (S)-Malate <=> Oxaloacetate. (S)-Malate + NAD+ <=> Oxaloacetate + NADH + H+ (R00342, EC 1.1.1.37). Catalysed by malate dehydrogenase: THAPS_41425; malate dehydrogenase: MDH1 (THAPSDRAFT_20726).

Propanoyl-CoA metabolism, propanoyl-CoA => succinyl-CoA (module M00741, partly present):
(1) Propanoyl-CoA => (S)-Methylmalonyl-CoA. ATP + Propanoyl-CoA + HCO3- <=> ADP + Orthophosphate + (S)-Methylmalonyl-CoA (R01859, EC 6.4.1.3). Catalysed by propionyl-CoA carboxylase alpha subunit: THAPSDRAFT_263480; propionyl-CoA carboxylase beta subunit: PCC1 (THAPSDRAFT_32789).
(2) (S)-Methylmalonyl-CoA => (R)-Methylmalonyl-CoA. Reaction R02765. No gene is listed for this step.
(3) (R)-Methylmalonyl-CoA <=> Succinyl-CoA (R00833, EC 5.4.99.2). Catalysed by methylmalonyl-CoA mutase: MCM1 (THAPSDRAFT_33685).

Further reactions:
- Acetyl-CoA => Acetoacetyl-CoA. 2 Acetyl-CoA <=> CoA + Acetoacetyl-CoA (R00238, EC 2.3.1.9). Catalysed by acetyl-CoA C-acetyltransferase: AAT1_1 (THAPSDRAFT_28651).
- D-Ribulose 1,5-bisphosphate => 2-Phosphoglycolate + 3-Phospho-D-glycerate. D-Ribulose 1,5-bisphosphate + Oxygen <=> 3-Phospho-D-glycerate + 2-Phosphoglycolate (R03140, EC 4.1.1.39). Catalysed by ribulose-bisphosphate carboxylase large chain: RBL (THAPSDRAFT_bd2088).
- 2-Phosphoglycolate => Glycolate. 2-Phosphoglycolate + H2O <=> Glycolate + Orthophosphate (R01334, EC 3.1.3.18). Catalysed by phosphoglycolate phosphatase: PGP (THAPSDRAFT_25544).
- Glycolate + Oxygen <=> Glyoxylate + Hydrogen peroxide (R00475, EC 1.1.3.15). Catalysed by (S)-2-hydroxy-acid oxidase: GOX (THAPSDRAFT_406).
- Glycine => L-Serine. 5,10-Methylenetetrahydrofolate + Glycine + H2O <=> Tetrahydrofolate + L-Serine (R00945, EC 2.1.2.1). Catalysed by glycine hydroxymethyltransferase: THAPSDRAFT_26031, THAPSDRAFT_26190, THAPS_269942.
- Glycine => Ammonia. Glycine + Tetrahydrofolate + NAD+ <=> 5,10-Methylenetetrahydrofolate + Ammonia + CO2 + NADH + H+ (R01221, EC 1.4.1.27). Catalysed by glycine cleavage system P protein (glycine dehydrogenase): GDCP (THAPSDRAFT_39799); dihydrolipoyl dehydrogenase: DLDH2 (THAPSDRAFT_24399), LPD (THAPSDRAFT_36716); glycine cleavage system T protein (aminomethyltransferase): GDCT (THAPSDRAFT_36208); glycine cleavage system H protein: GDCH (THAPSDRAFT_28521).
- L-Glutamate => L-Glutamine. ATP + L-Glutamate + Ammonia <=> ADP + Orthophosphate + L-Glutamine (R00253, EC 6.3.1.2). Catalysed by glutamine synthetase: GLNA (THAPSDRAFT_26051), GLNN (THAPSDRAFT_270138).
- L-Glutamine + 2-Oxoglutarate => L-Glutamate. 2 L-Glutamate + 2 Oxidized ferredoxin <=> L-Glutamine + 2-Oxoglutarate + 2 Reduced ferredoxin + 2 H+ (R00021, EC 1.4.7.1). Catalysed by glutamate synthase (ferredoxin): glsF (THAPSDRAFT_269900).
- D-Glycerate => 2-Phospho-D-glycerate. D-Glycerate + ATP <=> 2-Phospho-D-glycerate + ADP (R08572, EC 2.7.1.165). Catalysed by glycerate 2-kinase: THAPSDRAFT_261750.
- Acetate => Acetyl-CoA. ATP + Acetate + CoA <=> AMP + Diphosphate + Acetyl-CoA (R00235, EC 6.2.1.1). Catalysed by acetyl-CoA synthetase: ACS2_2 (THAPSDRAFT_270246), ACAS2 (THAPSDRAFT_34187).

Modules complete in this genome:
- Glycine cleavage system (M00621)
